Propanoate degradation in Craterilacuibacter sinensis

Class: Organic acid metabolism. Proteins placed by automatic annotation (unreviewed entries).

Member: aconitate hydratase (EC 4.2.1.3); 2-methylisocitrate dehydratase (EC 4.2.1.99). Genes: acnB (GQF02_12700, A0A845BRH7)
  citrate = D-threo-isocitrate [RHEA:10336]
  (2S,3R)-3-hydroxybutane-1,2,3-tricarboxylate = 2-methyl-cis-aconitate + H2O [RHEA:17941]
Member: methylisocitrate lyase (EC 4.1.3.30). Genes: prpB (GQF02_07405, A0A845BNF1)
  (2S,3R)-3-hydroxybutane-1,2,3-tricarboxylate = pyruvate + succinate [RHEA:16809]
